Organism: Oropetium thomaeum
Source: MapMan bin assignment (PLAZA 5.0)

Genes assigned to this bin (7):
Ot_Un136_gn40097, Ot_Un3_gn40874, Ot_Un164_gn40398, Ot_Un136_gn40108, Ot_Un171_gn40670, Ot_Un169_gn40621, Ot_Un168_gn40552

MapMan bin: Protein biosynthesis > organelle machinery > plastidial ribosome > large ribosomal subunit proteome > component psRPL2
Identifier: 17.7.2.1.2
Parent bin: Protein biosynthesis > organelle machinery > plastidial ribosome > large ribosomal subunit proteome
